EMBL GEMs Algoriphagus marinus am2: Nitrogen metabolism
Organism: Algoriphagus marinus am2
9 reactions and 8 genes.
The model file names no subsystems; reactions are grouped by the subsystem or pathway that their identifiers have in BiGG, VMH, KEGG or MetaCyc, so a group may be only a fragment of its pathway.

reaction | equation | compartment | EC | gene rule | PMID
AGMDA: Agmatine deaminase | Agmatine + H2O -> H+ + Ammonium + N-Carbamoylputrescine | cytosol | 3.5.3.12 | WP_075352195.1 | -
CBPAH: N-carbamoylputrescine amidohydrolase | 2 H+ + 2 H2O + N-Carbamoylputrescine -> Bicarbonate + Ammonium + Putrescine | cytosol | - | WP_083639158.1 | -
ALLTN: Allantoinase | Allantoin + H2O -> Allantoate + H+ | cytosol | 3.5.2.5 | WP_075349936.1 or WP_075351779.1 or WP_083638984.1 | -
GLYCL_2: GLYCL 2 | CO2 + 5,10-Methylenetetrahydrofolate + NADH + Ammonium -> Glycine + NAD+ + 5,6,7,8-Tetrahydrofolate | cytosol | 2.1.2.10 | WP_075351467.1 | -
H2CO3D: Carboxylic acid dissociation | CO2 + H2O <-> Carbonic acid | cytosol | - | WP_075351398.1 or WP_089153059.1 | -
NO3R1bpp: Nitrate reductase (Ubiquinol-8) | Ubiquinol-8 [cytosol] + Nitrate [periplasm] -> Ubiquinone-8 [cytosol] + H2O [periplasm] + Nitrite [periplasm] | several | - | - | -
NTRIR3pp: Nitrite Reductase (Ubiquinole-8, periplasm) | 3 Ubiquinol-8 [cytosol] + 2 H+ [periplasm] + Nitrite [periplasm] -> 3 Ubiquinone-8 [cytosol] + 2 H2O [periplasm] + Ammonium [periplasm] | several | - | - | -
NTRIR4pp: Nitrite Reductase (Menaquinole-8, periplasm) | 3 Menaquinol 8 [cytosol] + 2 H+ [periplasm] + Nitrite [periplasm] -> 3 Menaquinone 8 [cytosol] + 2 H2O [periplasm] + Ammonium [periplasm] | several | - | - | -
UGLYCH: Ureidoglycolate hydrolase | 2 H+ + H2O + (-)-Ureidoglycolate -> CO2 + Glyoxylate + 2 Ammonium | cytosol | 3.5.3.19 | - | -

Genes: WP_075352195.1, WP_075349936.1, WP_075351779.1, WP_083638984.1, WP_083639158.1, WP_075351467.1, WP_075351398.1, WP_089153059.1